Sulfate assimilation in Exophiala dermatitidis NIH/UT8656

Class: Sulfur metabolism. Proteins placed by automatic annotation (unreviewed entries).

Member: sulfate adenylyltransferase (EC 2.7.7.4); adenylyl-sulfate kinase (EC 2.7.1.25). Genes: MET3 (HMPREF1120_04044, H6BVQ9)
  sulfate + ATP + H(+) = adenosine 5'-phosphosulfate + diphosphate [RHEA:18133]
  adenosine 5'-phosphosulfate + ATP = 3'-phosphoadenylyl sulfate + ADP + H(+) [RHEA:24152]
